all-trans-farnesol biosynthesis in Globisporangium ultimum
Subsystem of 16bestgem Pythium ultimum, a genome-scale metabolic model of Globisporangium ultimum. It holds 3 reactions and 18 genes.

- 3-methylbut-3-en-1-yl diphosphate ⇌ prenyl diphosphate in the cytosol. Isopentenyl-diphosphate delta3-delta2-isomerase, encoded by (PYU1_T000443) or (PYU1_T013235).
- prenyl diphosphate + 3-methylbut-3-en-1-yl diphosphate → geranyl diphosphate + diphosphate in the cytosol. prenyltransferase, encoded by (PYU1_T010088) or (PYU1_T008370) or (PYU1_T000336) or (PYU1_T003499) or (PYU1_T011604) or (PYU1_T001704) or (PYU1_T000655) or (PYU1_T009461) or (PYU1_T013248) or (PYU1_T013826) or (PYU1_T003349) or (PYU1_T007800) or (PYU1_T001419) or (PYU1_T012547) or (PYU1_T013393) or (PYU1_T000901).
- geranyl diphosphate + 3-methylbut-3-en-1-yl diphosphate → (2E,6E)-farnesyl diphosphate + diphosphate in the cytosol. Geranyl-diphosphate:isopentenyl-diphosphate geranyltrans-transferase, encoded by (PYU1_T000336) or (PYU1_T003499).

Genes: PYU1_T000336, PYU1_T003499, PYU1_T010088, PYU1_T008370, PYU1_T011604, PYU1_T001704, PYU1_T000655, PYU1_T009461, PYU1_T013248, PYU1_T013826, PYU1_T003349, PYU1_T007800, PYU1_T001419, PYU1_T012547, PYU1_T013393, PYU1_T000901, PYU1_T000443, PYU1_T013235